Organism: Cucumis melo
Source: MuskmelonCyc enzyme list, placed on PMN pathways by enzyme name (computationally predicted pathway/genome database)

Reaction steps:
1. spermine + dioxygen + H2O => spermidine + 3-aminopropanal + hydrogen peroxide (EC 1.5.3.17, 1.5.3.16)
   enzyme: spermine oxidase, encoded by MELO3C026384.2, MELO3C016193.2, MELO3C023571.2, MELO3C019826.2, MELO3C010993.2, MELO3C018203.2, MELO3C004624.2
2. spermidine + dioxygen + H2O => putrescine + 3-aminopropanal + hydrogen peroxide (EC 1.5.3.17)
   enzyme: spermidine oxidase, encoded by MELO3C026384.2, MELO3C016193.2, MELO3C023571.2, MELO3C019826.2, MELO3C010993.2, MELO3C018203.2, MELO3C004624.2

Genes (7): MELO3C026384.2, MELO3C016193.2, MELO3C023571.2, MELO3C019826.2, MELO3C010993.2, MELO3C018203.2, MELO3C004624.2

The pathway described above is: spermine and spermidine degradation III

Identifier: PWY-6441
Synonyms: polyamine degradation III
Pathway class: Spermine and Spermidine Degradation
Evidence in the reference record: computational

Summary (from the reference record of this pathway):
General Background Polyamines are widespread in both prokaryotes and eukaryotes, with spermine, spermidine, and putrescine being the most abundant ones. Polyamines play important roles in cell growth and differentiation, in responses to abiotic stress such as potassium deficiency, osmotic shock, drought and salt stress, and in plant-pathogen interactions. In plants, polyamines can be degraded via two routes, the so-called terminal catabolic pathway and the back-conversion pathway. In both cases, H2O2 was produced as a by-product. In the terminal catabolic pathway, plant apoplastic polyamine oxidases (PAOs) oxidize spermine and spermidine to 1,3-diaminopropane, H2O2 and the corresponding aminoaldehydes. These compounds cannot be converted directly to other polyamines. Therefore, this route is referred to as the terminal catabolic pathway [PMID 16406305]. In the back-conversion pathway, polyamines are interconverted. The peroxisome-localized PAOs oxidize spermine to spermidine, and consequently oxidize spermidine to putrescine [PMID 18583528]. Putrescine can be further degraded by putrescine oxidase (see putrescine degradation IV). About This Pathway In the back-conversion pathway, unlike in mammals where acetyl-derivatives of spermine and spemidine are the best substrates of PAOs, the plant PAOs characterized so far act much better on spermine and/or spermidine than their acetyl-derivatives [PMID 18583528, 18703589, 16778015].
